MapMan bin: Amino acid metabolism > biosynthesis > aspartate family > asparagine
Species: Actinidia chinensis
Database: MapMan bin assignment (PLAZA 5.0)
Identifier: 4.1.2.1
Parent bin: Amino acid metabolism > biosynthesis > aspartate family
Child terms with annotated genes: Amino acid metabolism > biosynthesis > aspartate family > asparagine > glutamine-dependent asparagine synthetase (2); Amino acid metabolism > biosynthesis > aspartate family > asparagine > L-asparaginase (2); Amino acid metabolism > biosynthesis > aspartate family > asparagine > asparagine aminotransaminase (2); Amino acid metabolism > biosynthesis > aspartate family > asparagine > omega-amidase (4)

Amino acid metabolism > biosynthesis > aspartate family > asparagine > glutamine-dependent asparagine synthetase (2):
- Actinidia23225
- Actinidia28866

Amino acid metabolism > biosynthesis > aspartate family > asparagine > L-asparaginase (2):
- Actinidia10445
- Actinidia22660

Amino acid metabolism > biosynthesis > aspartate family > asparagine > asparagine aminotransaminase (2):
- Actinidia16361
- Actinidia06950

Amino acid metabolism > biosynthesis > aspartate family > asparagine > omega-amidase (4):
Actinidia32179, Actinidia29918, Actinidia38464, Actinidia25700
